A KEGG organism pathway
Organism: Anguilla rostrata (American eel) (Eukaryotes > Animals > Fishes > other Teleostei)
Projected from a reference pathway through KEGG orthologs, so not all of it need apply to this organism.

Genes
* ide (135245178): insulysin [K01408; EC 3.4.24.56]
* 135246550: tumor necrosis factor receptor superfamily member 14-like [K05152]
* nectin1b (135236544): poliovirus receptor-related protein 1 [K06081]
* nectin1a (135263990): poliovirus receptor-related protein 1 [K06081]
* itga5 (135234442): integrin alpha 5 [K06484]
* 135237476: integrin alpha 5 [K06484]
* 135247905: integrin beta-3-like [K06493]
* si:ch73-22o12.1 (135240427): poliovirus receptor-related protein 2 [K06531]
* 135261549: poliovirus receptor-related protein 2 [K06531]
* igf2r (135257536): insulin-like growth factor 2 receptor [K06564]

The pathway described above: Virion - Herpesvirus - Anguilla rostrata (American eel)
KEGG pathway arot03266
Class: Genetic Information Processing > Information processing in viruses
